Thhalv10017926m.g targets
Eutrema salsugineum, PlantRegMap

Method: promoter motif matches that lie in conserved elements or pass the FunTFBS conservation filter

Targets with a functional binding site (FunTFBS) (70):
Thhalv10000019m.g, Thhalv10001320m.g, Thhalv10002140m.g, Thhalv10003167m.g, Thhalv10003723m.g, Thhalv10004329m.g, Thhalv10004356m.g, Thhalv10004375m.g, Thhalv10004521m.g, Thhalv10004576m.g, Thhalv10004581m.g, Thhalv10004637m.g, Thhalv10005601m.g, Thhalv10005900m.g, Thhalv10006551m.g, Thhalv10007059m.g, Thhalv10007411m.g, Thhalv10007551m.g, Thhalv10008492m.g, Thhalv10008934m.g, Thhalv10009219m.g, Thhalv10009263m.g, Thhalv10010115m.g, Thhalv10010244m.g, Thhalv10010256m.g,
Thhalv10010471m.g, Thhalv10010689m.g, Thhalv10011162m.g, Thhalv10011309m.g, Thhalv10011396m.g, Thhalv10012580m.g, Thhalv10012638m.g, Thhalv10013906m.g, Thhalv10014903m.g, Thhalv10014994m.g, Thhalv10015385m.g, Thhalv10015959m.g, Thhalv10016319m.g, Thhalv10016366m.g, Thhalv10016381m.g, Thhalv10016410m.g, Thhalv10017747m.g, Thhalv10017910m.g, Thhalv10018196m.g, Thhalv10018266m.g, Thhalv10018551m.g, Thhalv10018992m.g, Thhalv10019029m.g, Thhalv10019881m.g, Thhalv10020555m.g,
Thhalv10020690m.g, Thhalv10020823m.g, Thhalv10020862m.g, Thhalv10021316m.g, Thhalv10022069m.g, Thhalv10022396m.g, Thhalv10023363m.g, Thhalv10024295m.g, Thhalv10024603m.g, Thhalv10025156m.g, Thhalv10025853m.g, Thhalv10026244m.g, Thhalv10026611m.g, Thhalv10026718m.g, Thhalv10026935m.g, Thhalv10026983m.g, Thhalv10027256m.g, Thhalv10027594m.g, Thhalv10027776m.g, Thhalv10028417m.g

Targets with a motif in a conserved element (172):
Thhalv10000297m.g, Thhalv10000899m.g, Thhalv10001004m.g, Thhalv10001229m.g, Thhalv10001230m.g, Thhalv10001452m.g, Thhalv10001548m.g, Thhalv10001567m.g, Thhalv10001575m.g, Thhalv10001593m.g, Thhalv10001599m.g, Thhalv10001698m.g, Thhalv10001944m.g, Thhalv10002154m.g, Thhalv10002502m.g, Thhalv10002529m.g, Thhalv10002904m.g, Thhalv10003724m.g, Thhalv10003779m.g, Thhalv10003825m.g, Thhalv10004040m.g, Thhalv10004061m.g, Thhalv10004086m.g, Thhalv10004621m.g, Thhalv10004842m.g,
Thhalv10004864m.g, Thhalv10005208m.g, Thhalv10005374m.g, Thhalv10005423m.g, Thhalv10005495m.g, Thhalv10005678m.g, Thhalv10005682m.g, Thhalv10006094m.g, Thhalv10006096m.g, Thhalv10006097m.g, Thhalv10006205m.g, Thhalv10006266m.g, Thhalv10006519m.g, Thhalv10006707m.g, Thhalv10007148m.g, Thhalv10007605m.g, Thhalv10007636m.g, Thhalv10007640m.g, Thhalv10007675m.g, Thhalv10007696m.g, Thhalv10007839m.g, Thhalv10008195m.g, Thhalv10008459m.g, Thhalv10008465m.g, Thhalv10008695m.g,
Thhalv10008858m.g, Thhalv10009355m.g, Thhalv10010038m.g, Thhalv10010111m.g, Thhalv10010271m.g, Thhalv10010308m.g, Thhalv10010400m.g, Thhalv10010438m.g, Thhalv10011002m.g, Thhalv10011223m.g, Thhalv10011228m.g, Thhalv10011428m.g, Thhalv10011495m.g, Thhalv10011667m.g, Thhalv10011730m.g, Thhalv10012158m.g, Thhalv10012182m.g, Thhalv10012459m.g, Thhalv10012545m.g, Thhalv10012742m.g, Thhalv10012838m.g, Thhalv10012858m.g, Thhalv10012879m.g, Thhalv10013098m.g, Thhalv10013404m.g,
Thhalv10013463m.g, Thhalv10013668m.g, Thhalv10013737m.g, Thhalv10013815m.g, Thhalv10013846m.g, Thhalv10013869m.g, Thhalv10014209m.g, Thhalv10014540m.g, Thhalv10014547m.g, Thhalv10014669m.g, Thhalv10015160m.g, Thhalv10015250m.g, Thhalv10015344m.g, Thhalv10015987m.g, Thhalv10016030m.g, Thhalv10016586m.g, Thhalv10016604m.g, Thhalv10016783m.g, Thhalv10016844m.g, Thhalv10016848m.g, Thhalv10016957m.g, Thhalv10017264m.g, Thhalv10017390m.g, Thhalv10017560m.g, Thhalv10017681m.g,
Thhalv10017780m.g, Thhalv10017882m.g, Thhalv10018044m.g, Thhalv10018240m.g, Thhalv10018399m.g, Thhalv10018453m.g, Thhalv10018905m.g, Thhalv10019432m.g, Thhalv10019738m.g, Thhalv10020200m.g, Thhalv10020272m.g, Thhalv10020348m.g, Thhalv10020489m.g, Thhalv10020513m.g, Thhalv10020585m.g, Thhalv10021044m.g, Thhalv10021203m.g, Thhalv10021323m.g, Thhalv10021378m.g, Thhalv10021520m.g, Thhalv10021666m.g, Thhalv10021726m.g, Thhalv10021914m.g, Thhalv10022068m.g, Thhalv10022241m.g,
Thhalv10022265m.g, Thhalv10022530m.g, Thhalv10022648m.g, Thhalv10022703m.g, Thhalv10022709m.g, Thhalv10023088m.g, Thhalv10023300m.g, Thhalv10023373m.g, Thhalv10023530m.g, Thhalv10023665m.g, Thhalv10024234m.g, Thhalv10024360m.g, Thhalv10024441m.g, Thhalv10024457m.g, Thhalv10024611m.g, Thhalv10024874m.g, Thhalv10024967m.g, Thhalv10025013m.g, Thhalv10025157m.g, Thhalv10025170m.g, Thhalv10025480m.g, Thhalv10025685m.g, Thhalv10025838m.g, Thhalv10025860m.g, Thhalv10026035m.g,
Thhalv10026152m.g, Thhalv10026325m.g, Thhalv10026404m.g, Thhalv10026440m.g, Thhalv10026457m.g, Thhalv10026744m.g, Thhalv10026859m.g, Thhalv10026890m.g, Thhalv10027073m.g, Thhalv10027319m.g, Thhalv10027398m.g, Thhalv10027420m.g, Thhalv10028086m.g, Thhalv10028144m.g, Thhalv10028208m.g, Thhalv10028221m.g, Thhalv10028284m.g, Thhalv10028422m.g, Thhalv10028823m.g, Thhalv10029061m.g, Thhalv10029091m.g, Thhalv10029460m.g
